One subsystem of 243061.5 (emmamglass/ProbioticsAndWomensHealth), a genome-scale metabolic model of Mycobacterium sherrisii: 6 reactions and 11 genes.
The model file names no subsystems; reactions are grouped by the subsystem or pathway that their identifiers have in BiGG, VMH, KEGG or MetaCyc, so a group may be only a fragment of its pathway.
The model names genes by KEGG entries, such as mit:OCO_41120. These are probably homologs, not this organism's own genes.

reaction | equation | compartment | EC | gene rule | PMID
Biotin:CoA ligase (AMP-forming) | BIOT + ATP -> Biotinyl-5-AMP + PPi | cytosol | 6.2.1.11, 6.3.4.10, 6.3.4.11 | mit:OCO_41120 or dvu:DVU2557 | -
Biotinyl-5'-AMP:apo-[carboxylase] ligase (AMP-forming) | Apo-[carboxylase] + Biotinyl-5-AMP <-> Holo-[carboxylase] + AMP + 2 H+ | cytosol | 6.3.4.10, 6.3.4.11, 6.3.4.15 | mit:OCO_41120 or dvu:DVU2557 | -
S-Adenosyl-L-Methionine:Malonyl-Coa O-Methyltransferase | S-Adenosyl-L-methionine + Malonyl-CoA <-> Malonyl-CoA methyl ester + S-Adenosyl-homocysteine | cytosol | 2.1.1.197 | hhu:AR456_11965 or bsj:UP17_02265 or hel:HELO_2167 or geb:GM18_0727 | -
6-Carboxyhexanoyl-Coa:L-Alanine C-Carboxyhexanoyltransferase (Decarboxylating) | L-Alanine + H+ + Pimeloyl-CoA <-> 8-Amino-7-oxononanoate + CoA + CO2 | cytosol | 2.3.1.47 | sfh:SFHH103_06231 or mfj:MFLOJ_10150 | -
7,8-diaminonanoate transaminase | 8-Amino-7-oxononanoate + S-Adenosyl-L-methionine <-> 7-8-Diaminononanoate + S-Adenosyl-4-methylthio-2-oxobutanoate | cytosol | 2.6.1.62 | mav:MAV_3206 | -
7,8-Diaminononanoate:carbon-dioxide cyclo-ligase | ATP + CO2 + 7-8-Diaminononanoate -> Dethiobiotin + ADP + Phosphate + 3 H+ | cytosol | 6.3.3.3 | sgl:SG1466 or mfj:MFLOJ_10140 | -

Genes: mit:OCO_41120, dvu:DVU2557, hhu:AR456_11965, bsj:UP17_02265, hel:HELO_2167, geb:GM18_0727, mav:MAV_3206, sgl:SG1466, mfj:MFLOJ_10140, sfh:SFHH103_06231, mfj:MFLOJ_10150

Subsystem: Biotin metabolism